Organism: Neptunicella marina. Proteins placed by automatic annotation (unreviewed entries).

Sub-pathway: 7,8-dihydroneopterin triphosphate from GTP
Step 1 of 1: GTP cyclohydrolase I (EC 3.5.4.16). Genes: folE2 (H8B19_05020, A0A8J6IQX3), folE (H8B19_18575, A0A8J6M2H3)
  GTP + H2O = 7,8-dihydroneopterin 3'-triphosphate + formate + H(+) [RHEA:17473]

Pathway: 7,8-dihydroneopterin triphosphate biosynthesis (cofactor biosynthesis) in Neptunicella marina.
